MapMan bin: Phytohormone action > ethylene > perception and signal transduction > EIN2-stabilizing factor (MHZ3)
Species: Zoysia japonica ssp. nagirizaki
Database: MapMan bin assignment (PLAZA 5.0)
Identifier: 11.5.2.7
Parent bin: Phytohormone action > ethylene > perception and signal transduction

Genes assigned to this bin (2):
- Zjn_sc00067.1.g01610.1.am.mkhc
- Zjn_sc00141.1.g00690.1.sm.mk
